Pantothenate and CoA biosynthesis in Streptococcus sinensis
Subsystem of 176090.4 (emmamglass/ProbioticsAndWomensHealth), a genome-scale metabolic model of Streptococcus sinensis. It holds 12 reactions and 11 genes.
The model file names no subsystems; reactions are grouped by the subsystem or pathway that their identifiers have in BiGG, VMH, KEGG or MetaCyc, so a group may be only a fragment of its pathway.
Gene identifiers with a prefix, such as spei:EHW89_07215, appear to be sequence matches in KEGG and can belong to other species.

1. CoA:apo-[acyl-carrier-protein] pantetheinephosphotransferase, EC 2.7.8.-, 2.7.8.7
   apo-ACP + CoA <-> Adenosine 3-5-bisphosphate + ACP  (cytosol)
   Genes: spei:EHW89_07215

2. ATP:pantothenate 4'-phosphotransferase, EC 2.7.1.33, 2.7.1.34
   Pantetheine + ATP <-> Phosphopantetheine + ADP + H+  (cytosol)
   Genes: soi:I872_03530

3. Pantetheine-Phosphate Adenylyltransferase, EC 2.7.7.3
   Phosphopantetheine + ATP -> PPi + Dephospho-CoA  (cytosol)
   Genes: soi:I872_07485

4. Dephospho-Coa Kinase, EC 2.7.1.24
   Dephospho-CoA + ATP -> ADP + CoA + H+  (cytosol)
   Genes: ssa:SSA_1606

5. ATP:pantothenate 4'-phosphotransferase, EC 2.7.1.33
   PAN + ATP <-> 4-phosphopantothenate + ADP + H+  (cytosol)
   Genes: soi:I872_03530

6. (R)-4'-Phosphopantothenate:L-Cysteine Ligase, EC 6.3.2.5
   4-phosphopantothenate + CTP + L-Cysteine -> PPi + CMP + 2 H+ + (R)-4'-Phosphopantothenoyl-L-cysteine  (cytosol)
   Genes: soi:I872_04685

7. N-[(R)-4'-Phosphopantothenoyl]-L-cysteine carboxy-lyase, EC 4.1.1.36
   (R)-4'-Phosphopantothenoyl-L-cysteine + H+ -> CO2 + Phosphopantetheine  (cytosol)
   Genes: soi:I872_04690

8. ATP:pantothenate 4'-phosphotransferase, EC 2.7.1.33
   N-Pantothenoylcysteine + ATP <-> ADP + H+ + (R)-4'-Phosphopantothenoyl-L-cysteine  (cytosol)
   Genes: soi:I872_03530

9. (R)-Pantoate:NADP+ 2-oxidoreductase, EC 1.1.1.169
   Pantoate + NADP <-> 2-Dehydropantoate + NADPH + H+  (cytosol)
   Genes: sdz:Asd1617_00381

10. Acetolactate Synthase, EC 2.2.1.6
   2 Pyruvate + H+ -> CO2 + ALCTT  (cytosol)
   Genes: ssa:SSA_1970 or ssa:SSA_1969

11. 2,3-Dihydroxy-3-Methylbutanoate:Nadp+ Oxidoreductase (Isomerizing), EC 1.1.1.86
   ALCTT + NADPH + H+ <-> 2,3-Dihydroxy-isovalerate + NADP  (cytosol)
   Genes: ssa:SSA_1968

12. 2,3-Dihydroxy-3-methylbutanoate hydro-lyase, EC 4.2.1.9
   2,3-Dihydroxy-isovalerate -> H2O + 3-Methyl-2-oxobutanoate  (cytosol)
   Genes: soi:I872_10290

Genes: ssa:SSA_1606, soi:I872_07485, soi:I872_04690, ssa:SSA_1968, spei:EHW89_07215, soi:I872_03530, sdz:Asd1617_00381, soi:I872_04685, ssa:SSA_1970, ssa:SSA_1969, soi:I872_10290